Plant-pathogen interaction - Nicotiana tabacum (common tobacco)
KEGG pathway nta04626
Organism: Nicotiana tabacum (common tobacco) (Eukaryotes > Plants > Eudicots > Nightshade family)
Derived from the reference map by orthology, which does not show that the pathway is active here.
Class: Organismal Systems > Environmental adaptation

Plants lack animal-like adaptive immunity mechanisms, and therefore have evolved a specific system with multiple layers against invading pathogens. The primary response includes the perception of pathogens by cell-surface pattern-recognition receptors (PRRs) and is referred to as PAMP-triggered immunity (PTI). Activation of FLS2 and EFR triggers MAPK signaling pathway that activates defense genes for antimictobial compounds. The increase in the cytosolic Ca2+ concentration is also a regulator for production of reactive oxygen species and localized programmed cell death/hypersensitive response. The secondary response is called effector-triggered immunity (ETI). Pathogens can acquire the ability to suppress PTI by directly injecting effector proteins into the plant cell through secretion systems. In addition, pathogens can manipulate plant hormone signaling pathways to evade host immune responses using coronatine toxin. Some plants possess specific intracellular surveillance proteins (R proteins) to monitor the presence of pathogen virulence proteins. This ETI occurs with localized programmed cell death to arrest pathogen growth, resulting in cultivar-specific disease resistance.

Interactions and regulation (reference wiring, genes placed by orthology)
  107761530 [FLS2] group (107761530 [FLS2], 107762305 [FLS2], 107767680 [FLS2], 107768096 [FLS2], 107768097 [FLS2], 107773677 [FLS2], 107773761 [FLS2], 107778774 [FLS2], 107778775 [FLS2], 107779138 [FLS2], 107780809 [FLS2], 107781359 [FLS2], 107784393 [FLS2], 107794653 [FLS2], 107794844 [FLS2], 107797696 [FLS2], 107804195 [FLS2], 107804421 [FLS2], 107810524 [FLS2], 107814540 [FLS2], 107815650 [FLS2], 107822557 [FLS2], 107824192 [FLS2], 107832596 [FLS2], 142181100 [FLS2]) binds SERK3B group (SERK3B, 107767522 [BAK1], 107825933 [BAK1], 107830517 [BAK1]) and 107759666 [CNGC] group (107759666 [CNGC], 107762758 [CNGC], 107763396 [CNGC], 107766856 [CNGC], 107767106 [CNGC], 107777560 [CNGC], 107777863 [CNGC], 107778166 [CNGC], 107780545 [CNGC], 107780788 [CNGC], 107784033 [CNGC], 107787468 [CNGC], 107794557 [CNGC], 107794975 [CNGC], 107795302 [CNGC], 107800923 [CNGC], 107801588 [CNGC], 107803078 [CNGC], 107804276 [CNGC], 107804977 [CNGC], 107807685 [CNGC], 107813903 [CNGC], 107814200 [CNGC], 107816503 [CNGC], 107816504 [CNGC], 107819670 [CNGC], 107820973 [CNGC], 107824001 [CNGC], 107825983 [CNGC], 107827918 [CNGC], 107828722 [CNGC]).
  Calcium cation activates NtCaM3 group (NtCaM3, NtCaM1, NtCaM12, NtCaM7, NtCaM9, NtCaM2, NtCaM10, NtCaM6, NtCaM8, NtCaM4, NtCaM5, NtCaM11, 107764944 [CALM], 107770926 [CALM], 107778507 [CALM], 107780478 [CALM], 107788983 [CALM], 107792571 [CALM], 107794584 [CALM], 107807275 [CALM], 107823201 [CALM], 107824434 [CALM], 107829417 [CALM], 142176519 [CALM], 107760658 [CML], 107761087 [CML], 107761088 [CML], 107763092 [CML], 107765954 [CML], 107766292 [CML], 107766669 [CML], 107766818 [CML], 107768745 [CML], 107768801 [CML], 107768927 [CML], 107771773 [CML], 107772494 [CML], 107773369 [CML], 107773452 [CML], 107774255 [CML], 107774495 [CML], 107775410 [CML], 107775463 [CML], 107778296 [CML], 107778666 [CML], 107779073 [CML], 107779930 [CML], 107779999 [CML], 107780189 [CML], 107782471 [CML], 107784110 [CML], 107785616 [CML], 107789034 [CML], 107790609 [CML], 107790660 [CML], 107792966 [CML], 107793563 [CML], 107793903 [CML], 107794163 [CML], 107795230 [CML], 107796730 [CML], 107803626 [CML], 107804288 [CML], 107804375 [CML], 107804570 [CML], 107805895 [CML], 107806831 [CML], 107807439 [CML], 107808069 [CML], 107808229 [CML], 107808427 [CML], 107809992 [CML], 107812761 [CML], 107812891 [CML], 107813208 [CML], 107813304 [CML], 107813448 [CML], 107813572 [CML], 107814887 [CML], 107816741 [CML], 107817356 [CML], 107817357 [CML], 107818184 [CML], 107819387 [CML], 107819435 [CML], 107820616 [CML], 107821294 [CML], 107822318 [CML], 107822824 [CML], 107823367 [CML], 107823477 [CML], 107825494 [CML], 107825946 [CML], 107826174 [CML], 107827576 [CML], 107827669 [CML], 107827715 [CML], 107830979 [CML], 107832241 [CML], 142164258 [CML], 142168782 [CML], 142171554 [CML], 142179471 [CML]), CDPK1 group (CDPK1, cdpk3, CDPK13, cdpk2, CPK5, CDPK9, CCaMK, CDPK15, CDPK14, CDPK5, 107758930 [CPK], 107759535 [CPK], 107760950 [CPK], 107760952 [CPK], 107763763 [CPK], 107766676 [CPK], 107766827 [CPK], 107767341 [CPK], 107769595 [CPK], 107771459 [CPK], 107771879 [CPK], 107772979 [CPK], 107775516 [CPK], 107779278 [CPK], 107780531 [CPK], 107780903 [CPK], 107781494 [CPK], 107781913 [CPK], 107783351 [CPK], 107784355 [CPK], 107785501 [CPK], 107787231 [CPK], 107787687 [CPK], 107789582 [CPK], 107789807 [CPK], 107790154 [CPK], 107790512 [CPK], 107791325 [CPK], 107791956 [CPK], 107792757 [CPK], 107793116 [CPK], 107793458 [CPK], 107796621 [CPK], 107798303 [CPK], 107798882 [CPK], 107801007 [CPK], 107801034 [CPK], 107803647 [CPK], 107804306 [CPK], 107805057 [CPK], 107805386 [CPK], 107806884 [CPK], 107807671 [CPK], 107808056 [CPK], 107809671 [CPK], 107811038 [CPK], 107811614 [CPK], 107813744 [CPK], 107815101 [CPK], 107815283 [CPK], 107818104 [CPK], 107823138 [CPK], 107825396 [CPK], 107825481 [CPK], 107826012 [CPK], 107826428 [CPK], 107827020 [CPK], 107827366 [CPK], 107827935 [CPK], 107828070 [CPK], 107830120 [CPK], 107830545 [CPK], 107832558 [CPK]) and 107768219 [RBOH] group (107768219 [RBOH], 107772249 [RBOH], 107774415 [RBOH], 107777136 [RBOH], 107785227 [RBOH], 107785464 [RBOH], 107797552 [RBOH], 107805462 [RBOH], 107805797 [RBOH], 107819090 [RBOH], 107822827 [RBOH], 107823725 [RBOH], 107827043 [RBOH], 107827549 [RBOH]).
  Calcium cation indirectly activates MPK3 group (MPK3, MPK2, mapk, 107808838 [MPK4], 107824441 [MPK4], 107826288 [MPK4]) and WIPK group (WIPK, NtSIPK, SIPK, P45, 107799566 [MPK3], 107831093 [MPK6]).
  CDPK1 group activates 107768219 [RBOH] group by phosphorylation.
  NtCaM3 group activates NOS1/107785662 [NOA1].
  MPK3 group indirectly activates NtWRKY-8 group (NtWRKY-8, NtWRKY-6, NtWRKY1, 107811911 [WRKY33]).
  WIPK group indirectly activates 107803829 [WRKY29] group (107803829 [WRKY29], 107821578 [WRKY29], 107763103 [WRKY22], 107764473 [WRKY22], 107771296 [WRKY22], 107774101 [WRKY22], 107804939 [WRKY22], 107807320 [WRKY22], 107810059 [WRKY22], 107812386 [WRKY22]).
  107761530 [FLS2] group activates 107795279 [MEKK1]/107806104 [MEKK1].
  107795279 [MEKK1]/107806104 [MEKK1] indirectly activates MPK3 group.
  107795279 [MEKK1]/107806104 [MEKK1] activates mek1/107806359 [MAP2K1] and MEK2/107800503 [MKK4_5]/107814152 [MKK4_5] by phosphorylation.
  MEK2/107800503 [MKK4_5]/107814152 [MKK4_5] activates WIPK group by phosphorylation.
  mek1/107806359 [MAP2K1] activates MPK3 group by phosphorylation.
  mek1/107806359 [MAP2K1] indirectly activates WIPK group.
  107786194 [RIN4] group (107786194 [RIN4], 107786685 [RIN4], 107790422 [RIN4], 107798925 [RIN4], 107807092 [RIN4], 107811869 [RIN4], 107816428 [RIN4], 107823082 [RIN4]) binds 107760840 [RPM1] group (107760840 [RPM1], 107763973 [RPM1], 107802041 [RPM1], 107802042 [RPM1], 107804210 [RPM1], 107804211 [RPM1], 107804212 [RPM1], 107804213 [RPM1]).
  107760840 [RPM1] group indirectly activates the complex of NtHsp90 group (NtHsp90, HSP82, 107769068 [HSP90B], 107769069 [HSP90B], 107769814 [HSP90B], 107784815 [HSP90B], 107785602 [HSP90B], 107788863 [HSP90B], 107797756 [HSP90B], 107816676 [HSP90B], 107816677 [HSP90B], 107821521 [HSP90B], 107764955 [HSP90A], 107765261 [HSP90A], 107768797 [HSP90A], 107772017 [HSP90A], 107788653 [HSP90A], 107790625 [HSP90A], 107813596 [HSP90A], 107817520 [HSP90A]) + 107786122 [SUGT1]/107809968 [SUGT1] + 107765834 [RAR1]/107784690 [RAR1].
  107786194 [RIN4] group activates 107764718 [RPS2] group (107764718 [RPS2], 107766160 [RPS2], 107783800 [RPS2], 107803125 [RPS2], 107807169 [RPS2], 107808697 [RPS2], 107813084 [RPS2], 107816159 [RPS2], 107817749 [RPS2], 107818840 [RPS2], 142180577 [RPS2]) by dissociation.
  107764718 [RPS2] group indirectly activates the complex of NtHsp90 group + 107786122 [SUGT1]/107809968 [SUGT1] + 107765834 [RAR1]/107784690 [RAR1].

Genes
  107758930: calcium-dependent protein kinase 20-like [K13412; EC 2.7.11.1]
  107758974: EIX receptor 1/2 [K13466]
  CDPK1 (107759366): calcium-dependent protein kinase 21-like [K13412; EC 2.7.11.1]
  107759535: calcium and calcium/calmodulin-dependent serine/threonine-protein kinase-like [K13412; EC 2.7.11.1]
  107759666: cyclic nucleotide gated channel, plant [K05391]
  107760226: cysteine proteinase 15A-like [K01373; EC 3.4.22.41]
  107760658: calcium-binding protein CML [K13448]
  107760840: disease resistance protein RPM1 [K13457]
  107760950: calcium-dependent protein kinase 4 [K13412; EC 2.7.11.1]
  107760952: calcium-dependent protein kinase 4-like [K13412; EC 2.7.11.1]
  107761087: calcium-binding protein CML [K13448]
  107761088: calcium-binding protein CML [K13448]
  107761299: EIX receptor 1/2 [K13466]
  107761530: LRR receptor-like serine/threonine-protein kinase EFR [K13420; EC 2.7.11.1]
  NtCaM3 (107761764): calmodulin-7 [K02183]
  107762305: LRR receptor-like serine/threonine-protein kinase FLS2 [K13420; EC 2.7.11.1]
  107762357: chitin elicitor receptor kinase 1 [K13429]
  107762365: chitin elicitor receptor kinase 1 [K13429]
  107762758: cyclic nucleotide gated channel, plant [K05391]
  107762844: elongation factor Tu, mitochondrial-like [K02358]
  107762862: EIX receptor 1/2 [K13466]
  107763092: calcium-binding protein CML [K13448]
  107763103: probable WRKY transcription factor 50 [K13425]
  107763263: pathogenesis-related protein 1 [K13449]
  107763357: EIX receptor 1/2 [K13466]
  107763396: cyclic nucleotide gated channel, plant [K05391]
  107763443: EIX receptor 1/2 [K13466]
  107763528: pto-interacting protein 1 [K13436; EC 2.7.11.1]
  107763740: 3-ketoacyl-CoA synthase 6 [K15397; EC 2.3.1.199]
  NtCaM1 (107763754): calmodulin-like [K02183]
  107763763: calcium-dependent protein kinase 17-like [K13412; EC 2.7.11.1]
  107763973: disease resistance protein RPM1 [K13457]
  107764473: WRKY transcription factor 22-like [K13425]
  107764718: disease resistance protein RPS2 [K13459]
  107764944: probable calcium-binding protein CML30 [K02183]
  107764955: heat shock cognate protein 80-like [K04079]
  107765261: heat shock protein 82-like [K04079]
  107765834: disease resistance protein [K13458]
  107765954: calcium-binding protein CML [K13448]
  NtWRKY-8 (107766079): probable WRKY transcription factor 26 [K13424]
  107766160: disease resistance protein RPS2 [K13459]
  107766292: calcium-binding protein CML [K13448]
  107766412: 3-ketoacyl-CoA synthase 5-like [K15397; EC 2.3.1.199]
  107766669: calcium-binding protein CML [K13448]
  107766676: CDPK-related kinase 1-like [K13412; EC 2.7.11.1]
  107766818: calcium-binding protein CML [K13448]
  107766827: calcium-dependent protein kinase SK5-like [K13412; EC 2.7.11.1]
  107766856: cyclic nucleotide gated channel, plant [K05391]
  107767106: cyclic nucleotide gated channel, plant [K05391]
  107767341: calcium-dependent protein kinase-like [K13412; EC 2.7.11.1]
  107767522: BRASSINOSTEROID INSENSITIVE 1-associated receptor kinase 1-like [K13416; EC 2.7.10.1, 2.7.11.1]
  107767680: LRR receptor-like serine/threonine-protein kinase FLS2 [K13420; EC 2.7.11.1]
  107768025: EIX receptor 1/2 [K13466]
  107768096: probable LRR receptor-like serine/threonine-protein kinase At3g47570 [K13420; EC 2.7.11.1]
  107768097: probable LRR receptor-like serine/threonine-protein kinase At3g47570 [K13420; EC 2.7.11.1]
  107768219: respiratory burst oxidase [K13447; EC 1.6.3.-, 1.11.1.-]
  107768378: pathogenesis-related protein 1 [K13449]
  107768379: pathogenesis-related protein 1 [K13449]
  107768382: pathogenesis-related protein 1 [K13449]
  107768384: pathogenesis-related protein 1 [K13449]
  107768745: calcium-binding protein CML [K13448]
  107768797: heat shock cognate protein 80-like [K04079]
  107768801: calcium-binding protein CML [K13448]
  107768927: calcium-binding protein CML [K13448]
  107769011: EIX receptor 1/2 [K13466]
  107769068: endoplasmin homolog [K09487]
  107769069: endoplasmin homolog [K09487]
  107769595: calcium-dependent protein kinase 11-like [K13412; EC 2.7.11.1]
  107769814: heat shock protein 90-6, mitochondrial-like [K09487]
  NtWRKY-6 (107769908): probable WRKY transcription factor 26 [K13424]
  MPK3 (107770153): mitogen-activated protein kinase homolog MMK2-like [K20600; EC 2.7.11.24]
  107770604: cysteine proteinase 15A-like [K01373; EC 3.4.22.41]
  NtHsp90 (107770659): heat shock cognate protein 80-like [K04079]
  107770926: calmodulin-like [K02183]
  MEK2 (107771019): mitogen-activated protein kinase kinase 5-like [K13413; EC 2.7.12.2]
  107771123: 3-ketoacyl-CoA synthase 20-like [K15397; EC 2.3.1.199]
  107771296: WRKY transcription factor 22-like [K13425]
  107771459: calcium-dependent protein kinase 20-like [K13412; EC 2.7.11.1]
  107771659: 3-ketoacyl-CoA synthase 11-like [K15397; EC 2.3.1.199]
  107771773: calcium-binding protein CML [K13448]
  107771879: calcium-dependent protein kinase-like [K13412; EC 2.7.11.1]
  107772017: heat shock protein 83-like [K04079]
  NtSIPK (107772177): mitogen-activated protein kinase homolog NTF4-like [K14512; EC 2.7.11.24]
  107772249: respiratory burst oxidase [K13447; EC 1.6.3.-, 1.11.1.-]
  107772494: calcium-binding protein CML [K13448]
  107772979: CDPK-related protein kinase [K13412; EC 2.7.11.1]
  107773369: calcium-binding protein CML [K13448]
  107773452: calcium-binding protein CML [K13448]
  107773477: 3-ketoacyl-CoA synthase 2-like [K15397; EC 2.3.1.199]
  107773677: probable LRR receptor-like serine/threonine-protein kinase At3g47570 [K13420; EC 2.7.11.1]
  107773761: LRR receptor-like serine/threonine-protein kinase FLS2 [K13420; EC 2.7.11.1]
  107774101: WRKY transcription factor 22-like [K13425]
  107774255: calcium-binding protein CML [K13448]
  107774415: respiratory burst oxidase [K13447; EC 1.6.3.-, 1.11.1.-]
  107774495: calcium-binding protein CML [K13448]
  107774574: cyclic nucleotide gated channel 17 [K27629]
  107774822: EIX receptor 1/2 [K13466]
  107775410: calcium-binding protein CML [K13448]
  107775463: calcium-binding protein CML [K13448]
  NtCaM12 (107775488): calmodulin-7 [K02183]
  107775516: CDPK-related kinase 3 [K13412; EC 2.7.11.1]
  107777136: respiratory burst oxidase [K13447; EC 1.6.3.-, 1.11.1.-]
  107777560: cyclic nucleotide gated channel, plant [K05391]
  MPK2 (107777785): mitogen-activated protein kinase homolog MMK2-like [K20600; EC 2.7.11.24]
  107777863: cyclic nucleotide gated channel, plant [K05391]
  107778166: cyclic nucleotide gated channel, plant [K05391]
  107778296: calcium-binding protein CML [K13448]
  107778507: probable calcium-binding protein CML45 [K02183]
  107778666: calcium-binding protein CML [K13448]
  107778774: LRR receptor-like serine/threonine-protein kinase EFR [K13420; EC 2.7.11.1]
  107778775: LRR receptor-like serine/threonine-protein kinase FLS2 [K13420; EC 2.7.11.1]
  107779073: calcium-binding protein CML [K13448]
  107779138: putative receptor-like protein kinase At3g47110 [K13420; EC 2.7.11.1]
  NtCaM7 (107779166): calmodulin-7-like [K02183]
  107779278: calcium-dependent protein kinase 1-like [K13412; EC 2.7.11.1]
  NtCaM9 (107779518): calmodulin [K02183]
  107779930: calcium-binding protein CML [K13448]
  107779999: calcium-binding protein CML [K13448]
  107780101: 3-ketoacyl-CoA synthase 11-like [K15397; EC 2.3.1.199]
  107780189: calcium-binding protein CML [K13448]
  NtWRKY-9 (107780258): probable WRKY transcription factor 2 [K18835]
  107780360: 3-ketoacyl-CoA synthase 20-like [K15397; EC 2.3.1.199]
  107780478: probable calcium-binding protein CML45 [K02183]
  107780531: calcium-dependent protein kinase 24-like [K13412; EC 2.7.11.1]
  107780545: cyclic nucleotide gated channel, plant [K05391]
  107780788: cyclic nucleotide gated channel, plant [K05391]
  107780809: probable LRR receptor-like serine/threonine-protein kinase At3g47570 [K13420; EC 2.7.11.1]
  107780903: calcium-dependent protein kinase 13-like [K13412; EC 2.7.11.1]
  107781359: probable LRR receptor-like serine/threonine-protein kinase At3g47570 [K13420; EC 2.7.11.1]
  107781464: 3-ketoacyl-CoA synthase 11-like [K15397; EC 2.3.1.199]
  107781494: calcium-dependent protein kinase 32-like [K13412; EC 2.7.11.1]
  107781913: calcium-dependent protein kinase 11-like [K13412; EC 2.7.11.1]
  NtCaM2 (107781984): calmodulin [K02183]
  107782024: pathogenesis-related genes transcriptional activator PTI6-like [K13434]
  107782036: WRKY transcription factor 1 [K18834]
  107782471: calcium-binding protein CML [K13448]
  107782528: disease resistance protein [K13453]
  107782626: enhanced disease susceptibility 1 protein [K18875]
  107782899: chitin elicitor receptor kinase 1 [K13429]
  SERK3B (107783053): BRASSINOSTEROID INSENSITIVE 1-associated receptor kinase 1-like [K13416; EC 2.7.10.1, 2.7.11.1]
  cdpk3 (107783265): calcium-dependent protein kinase 1-like [K13412; EC 2.7.11.1]
  107783351: calcium-dependent protein kinase 13 [K13412; EC 2.7.11.1]
  SIPK (107783427): mitogen-activated protein kinase SIPK [K14512; EC 2.7.11.24]
  107783515: chitin elicitor receptor kinase 1 [K13429]
  107783516: chitin elicitor receptor kinase 1 [K13429]
  107783800: disease resistance protein RPS2 [K13459]
  107784033: cyclic nucleotide gated channel, plant [K05391]
  107784110: calcium-binding protein CML [K13448]
  107784165: 3-ketoacyl-CoA synthase 4 [K15397; EC 2.3.1.199]
  107784259: pto-interacting protein 1-like [K13436; EC 2.7.11.1]
  107784355: calcium-dependent protein kinase 32-like [K13412; EC 2.7.11.1]
  107784393: probable LRR receptor-like serine/threonine-protein kinase At3g47570 [K13420; EC 2.7.11.1]
  107784643: 3-ketoacyl-CoA synthase 6-like [K15397; EC 2.3.1.199]
  107784690: disease resistance protein [K13458]
  107784739: 3-ketoacyl-CoA synthase 5-like [K15397; EC 2.3.1.199]
  107784815: heat shock protein 90-5, chloroplastic-like [K09487]
  107785227: respiratory burst oxidase [K13447; EC 1.6.3.-, 1.11.1.-]
  107785233: 3-ketoacyl-CoA synthase 11-like [K15397; EC 2.3.1.199]
  107785464: respiratory burst oxidase [K13447; EC 1.6.3.-, 1.11.1.-]
  107785501: calcium-dependent protein kinase 8-like [K13412; EC 2.7.11.1]
  107785602: heat shock protein 90-5, chloroplastic-like [K09487]
  107785616: calcium-binding protein CML [K13448]
  107785617: EIX receptor 1/2 [K13466]
  107785662: putative nitric oxide synthase [K13427]
  107785708: serine/threonine-protein kinase PBS1-like [K13430; EC 2.7.11.1]
  107785720: glycerol kinase-like [K00864; EC 2.7.1.30]
  107785975: pto-interacting protein 1-like [K13436; EC 2.7.11.1]
  107786122: suppressor of G2 allele of SKP1 [K12795]
  107786194: RPM1-interacting protein 4 [K13456]
  CDPK13 (107786544): calcium-dependent protein kinase 11-like [K13412; EC 2.7.11.1]
  107786604: 3-ketoacyl-CoA synthase 6-like [K15397; EC 2.3.1.199]
  107786660: WRKY transcription factor SUSIBA2-like [K18835]
  107786685: RPM1-interacting protein 4 [K13456]
  cpr2 (107787047): cysteine proteinase 15A-like [K01373; EC 3.4.22.41]
  107787231: calcium-dependent protein kinase 17-like [K13412; EC 2.7.11.1]
  107787468: cyclic nucleotide gated channel, plant [K05391]
  107787621: 3-ketoacyl-CoA synthase 20-like [K15397; EC 2.3.1.199]
  107787687: calcium-dependent protein kinase 13-like [K13412; EC 2.7.11.1]
  107788653: heat shock cognate protein 80-like [K04079]
  107788863: heat shock protein 90-5, chloroplastic-like [K09487]
  107788867: 3-ketoacyl-CoA synthase [K15397; EC 2.3.1.199]
  107788983: probable calcium-binding protein CML45 [K02183]
  107789034: calcium-binding protein CML [K13448]
  107789498: 3-ketoacyl-CoA synthase 2-like [K15397; EC 2.3.1.199]
  107789582: calcium-dependent protein kinase 5 [K13412; EC 2.7.11.1]
  107789638: probable endo-1,4-beta-xylanase C [K01181; EC 3.2.1.8]
  NtCaM10 (107789771): calmodulin [K02183]
  107789797: 3-ketoacyl-CoA synthase 12-like [K15397; EC 2.3.1.199]
  107789807: calcium-dependent protein kinase 28-like [K13412; EC 2.7.11.1]
  107789871: EIX receptor 1/2 [K13466]
  107790154: calcium-dependent protein kinase 13-like [K13412; EC 2.7.11.1]
  107790422: RPM1-interacting protein 4 [K13456]
  107790512: calcium-dependent protein kinase 3-like [K13412; EC 2.7.11.1]
  107790609: calcium-binding protein CML [K13448]
  107790625: heat shock cognate protein 80-like [K04079]
  107790660: calcium-binding protein CML [K13448]
  107791259: pathogenesis-related genes transcriptional activator PTI6-like [K13434]
  107791325: calcium-dependent protein kinase 20-like [K13412; EC 2.7.11.1]
  107791567: EIX receptor 1/2 [K13466]
  107791956: CDPK-related kinase 5-like [K13412; EC 2.7.11.1]
  107792571: calmodulin-like [K02183]
  107792757: calcium-dependent protein kinase 29-like [K13412; EC 2.7.11.1]
  107792966: protein disulfide-isomerase SCO2-like [K13448]
  107793072: 3-ketoacyl-CoA synthase 11-like [K15397; EC 2.3.1.199]
  107793116: calcium-dependent protein kinase 34-like [K13412; EC 2.7.11.1]
  107793458: calcium-dependent protein kinase 13-like [K13412; EC 2.7.11.1]
  107793563: calcium-binding protein CML [K13448]
  107793903: calcium-binding protein CML [K13448]
  107793963: pathogenesis-related genes transcriptional activator PTI5-like [K13433]
  107794014: disease resistance protein [K13453]
  mapk (107794128): mitogen-activated protein kinase homolog MMK2 [K20600; EC 2.7.11.24]
  107794163: calcium-binding protein CML [K13448]
  107794424: 3-ketoacyl-CoA synthase 1-like [K15397; EC 2.3.1.199]
  107794557: cyclic nucleotide gated channel, plant [K05391]
  107794584: calmodulin-like [K02183]
  107794653: LRR receptor-like serine/threonine-protein kinase EFR [K13420; EC 2.7.11.1]
  107794844: LRR receptor-like serine/threonine-protein kinase EFR [K13420; EC 2.7.11.1]
  107794975: cyclic nucleotide gated channel, plant [K05391]
  107795230: calcium-binding protein CML [K13448]
  107795279: mitogen-activated protein kinase kinase kinase 1-like [K13414; EC 2.7.11.25]
  107795302: cyclic nucleotide gated channel, plant [K05391]
  107795478: cysteine proteinase RD19a-like [K01373; EC 3.4.22.41]
  107795624: serine/threonine-protein kinase CDL1-like [K13430; EC 2.7.11.1]
  107795985: disease resistance protein [K13453]
  107796621: calcium-dependent protein kinase 10-like [K13412; EC 2.7.11.1]
  107796730: calcium-binding protein CML [K13448]
  107796776: 3-ketoacyl-CoA synthase 6-like [K15397; EC 2.3.1.199]
  107797552: respiratory burst oxidase [K13447; EC 1.6.3.-, 1.11.1.-]
  107797672: EIX receptor 1/2 [K13466]
  107797696: LRR receptor-like serine/threonine-protein kinase FLS2 [K13420; EC 2.7.11.1]
  107797756: heat shock protein 90-5, chloroplastic-like [K09487]
  107797808: EIX receptor 1/2 [K13466]
  107798303: calcium-dependent protein kinase 24-like [K13412; EC 2.7.11.1]
  107798617: pathogenesis-related protein 1 [K13449]
  107798618: pathogenesis-related protein 1 [K13449]
  107798882: calcium-dependent protein kinase 21-like [K13412; EC 2.7.11.1]
  107798925: RPM1-interacting protein 4 [K13456]
  107799202: pathogenesis-related protein 1 [K13449]
  107799204: pathogenesis-related protein 1 [K13449]
  cdpk2 (107799491): calcium-dependent protein kinase 2-like [K13412; EC 2.7.11.1]
  107799566: mitogen-activated protein kinase 3 [K20536; EC 2.7.11.24]
  107799707: cysteine proteinase RD19a-like [K01373; EC 3.4.22.41]
  107799996: probable WRKY transcription factor 2 [K18834]
  NtCaM6 (107800228): calmodulin-7 [K02183]
  EF-Tu (107800308): elongation factor TuA, chloroplastic [K02358]
  107800361: EIX receptor 1/2 [K13466]
  107800364: 3-ketoacyl-CoA synthase 4-like [K15397; EC 2.3.1.199]
  107800503: mitogen-activated protein kinase kinase 5-like [K13413; EC 2.7.12.2]
  107800923: cyclic nucleotide gated channel, plant [K05391]
  107801007: calcium-dependent protein kinase 8-like [K13412; EC 2.7.11.1]
  107801034: calcium-dependent protein kinase 26-like [K13412; EC 2.7.11.1]
  107801588: cyclic nucleotide gated channel, plant [K05391]
  107802041: disease resistance protein RPM1 [K13457]
  107802042: disease resistance protein RPM1 [K13457]
  107802970: 3-ketoacyl-CoA synthase 20-like [K15397; EC 2.3.1.199]
  107803078: cyclic nucleotide gated channel, plant [K05391]
  107803125: disease resistance protein RPS2 [K13459]
  107803207: PTI1-like tyrosine-protein kinase 2 [K13436; EC 2.7.11.1]
  NtWRKY1 (107803442): probable WRKY transcription factor 26 [K13424]
  107803626: calcium-binding protein CML [K13448]
  107803647: calcium-dependent protein kinase 26-like [K13412; EC 2.7.11.1]
  107803735: elongation factor Tu, mitochondrial-like [K02358]
  107803829: probable WRKY transcription factor 29 [K13426]
  107804195: LRR receptor-like serine/threonine-protein kinase FLS2 [K13420; EC 2.7.11.1]
  107804210: disease resistance protein RPM1 [K13457]
  107804211: disease resistance protein RPM1 [K13457]
  107804212: disease resistance protein RPM1 [K13457]
  107804213: disease resistance protein RPM1 [K13457]
  107804276: cyclic nucleotide gated channel, plant [K05391]
  107804288: calcium-binding protein CML [K13448]
  107804306: CDPK-related kinase 7-like [K13412; EC 2.7.11.1]
  107804375: calcium-binding protein CML [K13448]
  107804421: probable LRR receptor-like serine/threonine-protein kinase At3g47570 [K13420; EC 2.7.11.1]
  107804570: calcium-binding protein CML [K13448]
  107804837: probable WRKY transcription factor 20 [K18834]
  107804939: probable WRKY transcription factor 27 [K13425]
  107804977: cyclic nucleotide gated channel, plant [K05391]
  107805057: CDPK-related kinase 4-like [K13412; EC 2.7.11.1]
  107805386: calcium-dependent protein kinase 2-like [K13412; EC 2.7.11.1]
  107805462: respiratory burst oxidase [K13447; EC 1.6.3.-, 1.11.1.-]
  107805496: EIX receptor 1/2 [K13466]
  107805797: respiratory burst oxidase [K13447; EC 1.6.3.-, 1.11.1.-]
  107805895: calcium-binding protein CML [K13448]
  107806077: EIX receptor 1/2 [K13466]
  107806104: mitogen-activated protein kinase kinase kinase 1-like [K13414; EC 2.7.11.25]
  107806165: 3-ketoacyl-CoA synthase 20-like [K15397; EC 2.3.1.199]
  107806171: 3-ketoacyl-CoA synthase 11-like [K15397; EC 2.3.1.199]
  107806359: mitogen-activated protein kinase kinase 6-like [K04368; EC 2.7.12.2]
  107806655: probable WRKY transcription factor 33 [K18835]
  107806831: calcium-binding protein CML [K13448]
  107806884: calcium-dependent protein kinase 2-like [K13412; EC 2.7.11.1]
  107807092: RPM1-interacting protein 4 [K13456]
  107807169: disease resistance protein RPS2 [K13459]
  107807275: calmodulin-like [K02183]
  107807320: WRKY transcription factor 22-like [K13425]
  107807439: calcium-binding protein CML [K13448]
  107807573: pathogenesis-related genes transcriptional activator PTI5-like [K13433]
  107807654: pathogenesis-related genes transcriptional activator PTI6-like [K13434]
  107807655: cysteine proteinase 15A-like [K01373; EC 3.4.22.41]
  107807671: calcium-dependent protein kinase 17-like [K13412; EC 2.7.11.1]
  107807685: cyclic nucleotide gated channel, plant [K05391]
  107807832: pathogenesis-related protein 1 [K13449]
  107807833: pathogenesis-related protein 1 [K13449]
  HSP82 (107807848): heat shock protein 82 [K04079]
  107807886: 3-ketoacyl-CoA synthase 20-like [K15397; EC 2.3.1.199]
  107808056: calcium-dependent protein kinase 32-like [K13412; EC 2.7.11.1]
  107808069: calcium-binding protein CML [K13448]
  107808229: calcium-binding protein CML [K13448]
  107808427: calcium-binding protein CML [K13448]
  107808545: probable WRKY transcription factor 2 [K18835]
  107808636: probable WRKY transcription factor 26 [K18835]
  107808697: disease resistance protein RPS2 [K13459]
  107808770: pathogenesis-related protein 1 [K13449]
  107808838: mitogen-activated protein kinase homolog MMK2-like [K20600; EC 2.7.11.24]
  107809103: 3-ketoacyl-CoA synthase 20-like [K15397; EC 2.3.1.199]
  107809157: EIX receptor 1/2 [K13466]
  107809247: serine/threonine-protein kinase CDL1-like [K13430; EC 2.7.11.1]
  107809671: calcium-dependent protein kinase-like [K13412; EC 2.7.11.1]
  107809968: suppressor of G2 allele of SKP1 [K12795]
  107809992: calcium-binding protein CML [K13448]
  107810059: WRKY transcription factor 22-like [K13425]
  107810524: LRR receptor-like serine/threonine-protein kinase FLS2 [K13420; EC 2.7.11.1]
  107810815: 3-ketoacyl-CoA synthase 2-like [K15397; EC 2.3.1.199]
  107810871: 3-ketoacyl-CoA synthase 5-like [K15397; EC 2.3.1.199]
  107810911: pathogenesis-related genes transcriptional activator PTI6-like [K13434]
  107811038: calcium-dependent protein kinase 34-like [K13412; EC 2.7.11.1]
  107811181: 3-ketoacyl-CoA synthase 10-like [K15397; EC 2.3.1.199]
  107811391: enhanced disease susceptibility 1 protein [K18875]
  107811614: calcium-dependent protein kinase 29-like [K13412; EC 2.7.11.1]
  107811869: RPM1-interacting protein 4 [K13456]
  107811911: probable WRKY transcription factor 33 [K13424]
  107812127: PTI1-like tyrosine-protein kinase 1 [K13436; EC 2.7.11.1]
  107812386: WRKY transcription factor 22-like [K13425]
  CPK5 (107812645): calcium-dependent protein kinase 28-like [K13412; EC 2.7.11.1]
  107812719: EIX receptor 1/2 [K13466]
  107812761: calcium-binding protein CML [K13448]
  107812891: calcium-binding protein CML [K13448]
  107813084: disease resistance protein RPS2 [K13459]
  107813208: calcium-binding protein CML [K13448]
  NtCaM8 (107813260): calmodulin-7-like [K02183]
  107813304: calcium-binding protein CML [K13448]
  107813448: calcium-binding protein CML [K13448]
  107813572: calcium-binding protein CML [K13448]
  107813596: heat shock cognate protein 80 [K04079]
  107813744: calcium-dependent protein kinase [K13412; EC 2.7.11.1]
  107813892: elongation factor Tu, mitochondrial [K02358]
  107813903: cyclic nucleotide gated channel, plant [K05391]
  107814152: mitogen-activated protein kinase kinase 5-like [K13413; EC 2.7.12.2]
  107814200: cyclic nucleotide gated channel, plant [K05391]
  107814540: LRR receptor-like serine/threonine-protein kinase FLS2 [K13420; EC 2.7.11.1]
  107814680: 3-ketoacyl-CoA synthase 10-like [K15397; EC 2.3.1.199]
  107814887: calcium-binding protein CML [K13448]
  CDPK9 (107815023): calcium-dependent protein kinase 10-like [K13412; EC 2.7.11.1]
  107815101: calcium-dependent protein kinase 7-like [K13412; EC 2.7.11.1]
  NtCaM4 (107815174): calmodulin-7 [K02183]
  107815283: calcium-dependent protein kinase 26-like [K13412; EC 2.7.11.1]
  107815650: LRR receptor-like serine/threonine-protein kinase EFR [K13420; EC 2.7.11.1]
  107816159: disease resistance protein RPS2 [K13459]
  107816428: RPM1-interacting protein 4 [K13456]
  107816503: cyclic nucleotide gated channel, plant [K05391]
  107816504: cyclic nucleotide gated channel, plant [K05391]
  107816560: cyclic nucleotide gated channel 17 [K27629]
  107816676: endoplasmin homolog [K09487]
  107816677: endoplasmin homolog [K09487]
  107816741: calcium-binding protein CML [K13448]
  107816858: pto-interacting protein 1 [K13436; EC 2.7.11.1]
  107817356: calcium-binding protein CML [K13448]
  107817357: calcium-binding protein CML [K13448]
  CCaMK (107817421): calcium and calcium/calmodulin-dependent serine/threonine-protein kinase-like [K13412; EC 2.7.11.1]
  107817492: probable WRKY transcription factor 2 [K18835]
  107817520: heat shock protein 83-like [K04079]
  107817728: 3-ketoacyl-CoA synthase 4-like [K15397; EC 2.3.1.199]
  107817749: disease resistance protein RPS2 [K13459]
  107817982: 3-ketoacyl-CoA synthase 1 [K15397; EC 2.3.1.199]
  107818104: calcium-dependent protein kinase 1-like [K13412; EC 2.7.11.1]
  mek1 (107818136): mitogen-activated protein kinase kinase 6-like [K04368; EC 2.7.12.2]
  107818168: elongation factor Tu [K02358]
  107818184: calcium-binding protein CML [K13448]
  107818331: EIX receptor 1/2 [K13466]
  107818332: EIX receptor 1/2 [K13466]
  107818578: 3-ketoacyl-CoA synthase 20-like [K15397; EC 2.3.1.199]
  107818840: disease resistance protein RPS2 [K13459]
  107818926: PTI1-like tyrosine-protein kinase 3 [K13436; EC 2.7.11.1]
  107819090: respiratory burst oxidase [K13447; EC 1.6.3.-, 1.11.1.-]
  107819387: calcium-binding protein CML [K13448]
  107819435: calcium-binding protein CML [K13448]
  107819670: cyclic nucleotide gated channel, plant [K05391]
  NOS1 (107819728): putative nitric oxide synthase [K13427]
  107820032: 3-ketoacyl-CoA synthase 11-like [K15397; EC 2.3.1.199]
  NtCaM5 (107820061): calmodulin-7 [K02183]
  107820112: 3-ketoacyl-CoA synthase 3-like [K15397; EC 2.3.1.199]
  WRKY1 (107820200): WRKY transcription factor 1-like [K18834]
  107820323: elongation factor TuB, chloroplastic [K02358]
  107820616: calcium-binding protein CML [K13448]
  107820973: cyclic nucleotide gated channel, plant [K05391]
  107821294: calcium-binding protein CML [K13448]
  107821521: heat shock protein 90-6, mitochondrial-like [K09487]
  107821578: probable WRKY transcription factor 29 [K13426]
  WIPK (107821857): mitogen-activated protein kinase 3-like [K20536; EC 2.7.11.24]
  107822204: EIX receptor 1/2 [K13466]
  107822214: elongation factor Tu [K02358]
  107822318: calcium-binding protein CML [K13448]
  107822557: LRR receptor-like serine/threonine-protein kinase FLS2 [K13420; EC 2.7.11.1]
  107822824: calcium-binding protein CML [K13448]
  107822827: respiratory burst oxidase [K13447; EC 1.6.3.-, 1.11.1.-]
  107823082: RPM1-interacting protein 4 [K13456]
  107823138: calcium-dependent protein kinase SK5-like [K13412; EC 2.7.11.1]
  107823201: probable calcium-binding protein CML45 [K02183]
  107823367: calcium-binding protein CML [K13448]
  107823477: calcium-binding protein CML [K13448]
  107823725: respiratory burst oxidase [K13447; EC 1.6.3.-, 1.11.1.-]
  107823952: 3-ketoacyl-CoA synthase 17-like [K15397; EC 2.3.1.199]
  107824001: cyclic nucleotide gated channel, plant [K05391]
  107824192: LRR receptor-like serine/threonine-protein kinase EFR [K13420; EC 2.7.11.1]
  107824434: calmodulin-5-like [K02183]
  107824441: mitogen-activated protein kinase homolog MMK2-like [K20600; EC 2.7.11.24]
  107825350: 3-ketoacyl-CoA synthase 6-like [K15397; EC 2.3.1.199]
  107825396: CDPK-related kinase 4-like [K13412; EC 2.7.11.1]
  107825481: calcium-dependent protein kinase 28-like [K13412; EC 2.7.11.1]
  107825494: calcium-binding protein CML [K13448]
  107825933: BRASSINOSTEROID INSENSITIVE 1-associated receptor kinase 1-like [K13416; EC 2.7.10.1, 2.7.11.1]
  107825946: calcium-binding protein CML [K13448]
  107825983: cyclic nucleotide gated channel, plant [K05391]
  107826012: CDPK-related kinase 5-like [K13412; EC 2.7.11.1]
  107826174: calcium-binding protein CML [K13448]
  107826268: 3-ketoacyl-CoA synthase 3-like [K15397; EC 2.3.1.199]
  107826288: mitogen-activated protein kinase homolog MMK2-like [K20600; EC 2.7.11.24]
  107826428: calcium-dependent protein kinase 28-like [K13412; EC 2.7.11.1]
  107826693: 3-ketoacyl-CoA synthase 5-like [K15397; EC 2.3.1.199]
  107826695: EIX receptor 1/2 [K13466]
  107827020: calcium-dependent protein kinase 17-like [K13412; EC 2.7.11.1]
  107827043: respiratory burst oxidase [K13447; EC 1.6.3.-, 1.11.1.-]
  NtCaM11 (107827355): calmodulin-7 [K02183]
  107827366: calcium-dependent protein kinase 1-like [K13412; EC 2.7.11.1]
  107827549: respiratory burst oxidase [K13447; EC 1.6.3.-, 1.11.1.-]
  107827576: calcium-binding protein CML [K13448]
  107827601: EIX receptor 1/2 [K13466]
  107827669: calcium-binding protein CML [K13448]
  107827715: calcium-binding protein CML [K13448]
  cdpk2 (107827839): calcium-dependent protein kinase 1-like [K13412; EC 2.7.11.1]
  107827918: cyclic nucleotide gated channel, plant [K05391]
  107827935: calcium-dependent protein kinase 26-like [K13412; EC 2.7.11.1]
  107828070: calcium-dependent protein kinase 8-like [K13412; EC 2.7.11.1]
  107828722: cyclic nucleotide gated channel, plant [K05391]
  107828909: 3-ketoacyl-CoA synthase 4-like [K15397; EC 2.3.1.199]
  P45 (107829388): mitogen-activated protein kinase homolog NTF4 [K14512; EC 2.7.11.24]
  107829417: calmodulin [K02183]
  CDPK15 (107829574): calcium-dependent protein kinase 2-like [K13412; EC 2.7.11.1]
  107829971: 3-ketoacyl-CoA synthase 11-like [K15397; EC 2.3.1.199]
  107830120: calcium-dependent protein kinase 8-like [K13412; EC 2.7.11.1]
  107830517: BRASSINOSTEROID INSENSITIVE 1-associated receptor kinase 1-like [K13416; EC 2.7.10.1, 2.7.11.1]
  107830545: calcium-dependent protein kinase 11-like [K13412; EC 2.7.11.1]
  107830934: serine/threonine-protein kinase PBS1-like [K13430; EC 2.7.11.1]
  CDPK14 (107830970): calcium-dependent protein kinase 29-like [K13412; EC 2.7.11.1]
  107830979: calcium-binding protein CML [K13448]
  107831093: mitogen-activated protein kinase homolog NTF4-like [K14512; EC 2.7.11.24]
  107831519: 3-ketoacyl-CoA synthase 3-like [K15397; EC 2.3.1.199]
  CDPK5 (107831716): calcium-dependent protein kinase 3-like [K13412; EC 2.7.11.1]
  107831860: EIX receptor 1/2 [K13466]
  107831988: glycerol kinase-like [K00864; EC 2.7.1.30]
  107832028: pto-interacting protein 1-like [K13436; EC 2.7.11.1]
  107832241: calcium-binding protein CML [K13448]
  107832558: calcium-dependent protein kinase [K13412; EC 2.7.11.1]
  107832596: probable LRR receptor-like serine/threonine-protein kinase At3g47570 [K13420; EC 2.7.11.1]
  142164192: EIX receptor 1/2 [K13466]
  142164258: calcium-binding protein CML [K13448]
  142168782: calcium-binding protein CML [K13448]
  142171554: calcium-binding protein CML [K13448]
  142174767: 3-ketoacyl-CoA synthase [K15397; EC 2.3.1.199]
  142176497: 3-ketoacyl-CoA synthase [K15397; EC 2.3.1.199]
  142176508: EIX receptor 1/2 [K13466]
  142176519: calmodulin [K02183]
  142178184: EIX receptor 1/2 [K13466]
  142179351: elongation factor Tu [K02358]
  142179471: calcium-binding protein CML [K13448]
  142180577: disease resistance protein RPS2 [K13459]
  142181100: LRR receptor-like serine/threonine-protein kinase FLS2 [K13420; EC 2.7.11.1]
  142181286: pathogenesis-related protein 1 [K13449]
  142181287: pathogenesis-related protein 1 [K13449]

Compounds on the reference map, across all species
Hydrogen peroxide; Calcium cation; Nitric oxide; Superoxide; Hydroxyl radical

Related pathways
  Endocytosis
